IMP biosynthesis via salvage pathway in Notechis scutatus

Class: Purine metabolism. Proteins placed by automatic annotation (unreviewed entries).

Sub-pathway: IMP from AMP
Step 1 of 1: AMP deaminase (EC 3.5.4.6). Genes: AMPD3 (A0A6J1TPV2), AMPD1 (A0A6J1UQW3), LOC113418816 (A0A6J1URR9)
  AMP + H2O + H(+) = IMP + NH4(+) [RHEA:14777]

Sub-pathway: IMP from hypoxanthine
Step 1 of 1: hypoxanthine phosphoribosyltransferase (EC 2.4.2.8). Genes: PRTFDC1 (A0A6J1UJ56)
  IMP + diphosphate = hypoxanthine + 5-phospho-alpha-D-ribose 1-diphosphate [RHEA:17973]
